Lipoprotein biosynthesis (diacylglyceryl transfer) in Tabrizicola piscis

Class: Protein modification. Proteins placed by automatic annotation (unreviewed entries).

Member: phosphatidylglycerol--prolipoprotein diacylglyceryl transferase (EC 2.5.1.145). Genes: lgt (EI545_13770, A0A3S8U862)
  L-cysteinyl-[prolipoprotein] + a 1,2-diacyl-sn-glycero-3-phospho-(1'-sn-glycerol) = an S-1,2-diacyl-sn-glyceryl-L-cysteinyl-[prolipoprotein] + sn-glycerol 1-phosphate + H(+) [RHEA:56712]
